Organism: Bacteroides xylanisolvens. Proteins placed by automatic annotation (unreviewed entries).

Sub-pathway: GMP from XMP (L-Gln route)
Step 1 of 1: GMP synthase (glutamine-hydrolyzing) (EC 6.3.5.2). Genes: guaA (GA574_27670, A0A1I4W2W4)
  XMP + L-glutamine + ATP + H2O = GMP + L-glutamate + AMP + diphosphate + 2 H(+) [RHEA:11680]

Pathway: GMP biosynthesis (purine metabolism) in Bacteroides xylanisolvens.
